A KEGG organism pathway
Organism: Sphingomonas lacunae (Prokaryotes > Bacteria > Alphaproteobacteria > Sphingomonas)
The steps and any description are KEGG's general ones. This genome's genes are matched to them by orthology.

## Reactions
- L-Aspartate => 4-Phospho-L-aspartate. ATP + L-Aspartate <=> ADP + 4-Phospho-L-aspartate (R00480, EC 2.7.2.4). Catalysed by aspartate kinase: GV829_00890.
- Sulfate => Adenylyl sulfate. ATP + Sulfate <=> Diphosphate + Adenylyl sulfate (R00529, EC 2.7.7.4). Catalysed by bifunctional enzyme CysN/CysC: cysN (GV829_09110); sulfate adenylyltransferase subunit 2: cysD (GV829_09115).
- Pyruvate + L-Aspartate 4-semialdehyde => (2S,4S)-4-Hydroxy-2,3,4,5-tetrahydrodipicolinate. L-Aspartate 4-semialdehyde + Pyruvate <=> (2S,4S)-4-Hydroxy-2,3,4,5-tetrahydrodipicolinate + H2O (R10147, EC 4.3.3.7). Catalysed by 4-hydroxy-tetrahydrodipicolinate synthase: GV829_09690.
- (2S,4S)-4-Hydroxy-2,3,4,5-tetrahydrodipicolinate => 2,3,4,5-Tetrahydrodipicolinate. 2,3,4,5-Tetrahydrodipicolinate + NAD+ + H2O <=> (2S,4S)-4-Hydroxy-2,3,4,5-tetrahydrodipicolinate + NADH + H+ (R04198, EC 1.17.1.8). Catalysed by 4-hydroxy-tetrahydrodipicolinate reductase: GV829_14190.
- (2S,4S)-4-Hydroxy-2,3,4,5-tetrahydrodipicolinate => 2,3,4,5-Tetrahydrodipicolinate. 2,3,4,5-Tetrahydrodipicolinate + NADP+ + H2O <=> (2S,4S)-4-Hydroxy-2,3,4,5-tetrahydrodipicolinate + NADPH + H+ (R04199, EC 1.17.1.8). Catalysed by 4-hydroxy-tetrahydrodipicolinate reductase: GV829_14190.

## Other genes on the map
- GV829_08700: aspartate-semialdehyde dehydrogenase [K00133; EC 1.2.1.11]
- GV829_11575: aspartate-semialdehyde dehydrogenase [K00133; EC 1.2.1.11]

Name of this pathway: Monobactam biosynthesis - Sphingomonas lacunae
KEGG pathway slan00261
Class: Metabolism > Biosynthesis of other secondary metabolites
